MapMan bin: Protein modification > glycosylation > N-linked glycosylation
Species: Davidia involucrata
Database: MapMan bin assignment (PLAZA 5.0)
Identifier: 18.1.1
Parent bin: Protein modification > glycosylation
Child terms with annotated genes: Protein modification > glycosylation > N-linked glycosylation > dolichol-phosphate biosynthesis (8); Protein modification > glycosylation > N-linked glycosylation > DPMS dolichol-phosphate-mannose synthase complex (5); Protein modification > glycosylation > N-linked glycosylation > dolichol-phosphate-glucose synthase (ALG5) (2); Protein modification > glycosylation > N-linked glycosylation > dolichol-phosphate-linked oligosaccharide precursor assembly (21); Protein modification > glycosylation > N-linked glycosylation > oligosaccharyl transferase (OST) complex (15); Protein modification > glycosylation > N-linked glycosylation > complex N-glycan maturation (21); Protein modification > glycosylation > N-linked glycosylation > paucimannosidic N-glycan formation (4)

Protein modification > glycosylation > N-linked glycosylation > dolichol-phosphate biosynthesis (8):
Dinv14444, Dinv23099, Dinv23542, Dinv28637, Dinv29356, Dinv38192, Dinv41992, Dinv42083

Protein modification > glycosylation > N-linked glycosylation > DPMS dolichol-phosphate-mannose synthase complex (5):
Dinv05531, Dinv12650, Dinv19173, Dinv28991, Dinv31945

Protein modification > glycosylation > N-linked glycosylation > dolichol-phosphate-glucose synthase (ALG5) (2):
- Dinv26013
- Dinv03048

Protein modification > glycosylation > N-linked glycosylation > dolichol-phosphate-linked oligosaccharide precursor assembly (21):
- Dinv23968
- Dinv14987
- Dinv44047
- Dinv19717
- Dinv06575
- Dinv26661
- Dinv18359
- Dinv15000
- Dinv16848
- Dinv32284
- Dinv21748
- Dinv34831
- Dinv18368
- Dinv44029
- Dinv40263
- Dinv05312
- Dinv37176
- Dinv13306
- Dinv05246
- Dinv34246
- Dinv35609

Protein modification > glycosylation > N-linked glycosylation > oligosaccharyl transferase (OST) complex (15):
Dinv26800, Dinv31314, Dinv34637, Dinv25260, Dinv23553, Dinv03703, Dinv29003, Dinv38453, Dinv20022, Dinv17826, Dinv36701, Dinv06407, Dinv41658, Dinv39947, Dinv36428

Protein modification > glycosylation > N-linked glycosylation > complex N-glycan maturation (21):
Dinv41719, Dinv33678, Dinv35009, Dinv41871, Dinv34150, Dinv14497, Dinv15715, Dinv13488, Dinv15067, Dinv20349, Dinv42161, Dinv03796, Dinv16653, Dinv41188, Dinv14824, Dinv33766, Dinv40824, Dinv34979, Dinv14173, Dinv26607, Dinv30344

Protein modification > glycosylation > N-linked glycosylation > paucimannosidic N-glycan formation (4):
Dinv17156, Dinv25962, Dinv43509, Dinv43950
